CRISPR-Cas system in Desulfotomaculum nigrificans CO-1-SRB

Genome GCF_000214435.1 (Clostridia); 16 of 46 orthologous groups present.

- Cas3, CRISPR-Cas type I system-associated endonuclease/helicase Cas3 (COG1203): DESCA_RS02865 (WP_013809679.1, 728 aa), DESCA_RS03855 (WP_013809811.1, 781 aa)
- Csm3, CRISPR-Cas system type III CSM-effector complex subunit Csm3, RAMP superfamily Cas7 group (COG1337): DESCA_RS03060 (WP_013809706.1, 217 aa)
- Cas2, CRISPR/Cas system-associated endoribonuclease Cas2 (COG1343): DESCA_RS02895 (WP_013809685.1, 96 aa), DESCA_RS03865 (WP_013809813.1, 88 aa)
- Cas10, CRISPR/Cas system-associated protein Cas10, large subunit of type III CRISPR-Cas systems, contains HD superfamily nuclease domain (COG1353): DESCA_RS03050 (WP_081460793.1, 819 aa)
- Csm2, CRISPR-Cas system type III CSM-effector complex small subunit Csm2 (COG1421): DESCA_RS03055 (WP_013809705.1, 178 aa)
- Cas4, CRISPR/Cas system-associated exonuclease Cas4, RecB family (COG1468): DESCA_RS02885 (WP_013809683.1, 228 aa), DESCA_RS03870 (WP_013809814.1, 191 aa)
- Cas1, CRISPR-Cas system-associated integrase Cas1 (COG1518): DESCA_RS02890 (WP_013809684.1, 343 aa), DESCA_RS03860 (WP_234702016.1, 342 aa)
- Csm4, CRISPR-Cas system type III CSM-effector complex subunit Csm4, RAMP superfamily Cas5 group (COG1567): DESCA_RS03065 (WP_013809707.1, 310 aa)
- Cas5, CRISPR/Cas system-associated protein Cas5, RAMP superfamily (COG1688): DESCA_RS02870 (WP_013809680.1, 218 aa), DESCA_RS03850 (WP_013809810.1, 259 aa)
- Cas7, CRISPR-Cas system type I effector complex subunit Cas7,  RAMP superfamily (COG1857): DESCA_RS03845 (WP_013809809.1, 363 aa)
- Csa3, CRISPR-associated protein Csa3, CARF domain (COG3415): DESCA_RS03895 (WP_013809818.1, 366 aa)
- Cas7, CRISPR-Cas system type I effector complex subunit Cas7,  RAMP superfamily (COG3649): DESCA_RS02880 (WP_013809682.1, 294 aa)
- Cas4, CRISPR/Cas system-associated exonuclease Cas4, RecB family (COG4343): DESCA_RS03875 (WP_013809815.1, 303 aa)
- Cas6a, CRISPR/Cas system endoribonuclease Cas6, RAMP superfamily (COG5551): DESCA_RS03835 (WP_234702015.1, 318 aa)
- Cas8b2, CRISPR-Cas system type I-B effector complex large subunit Cas8b2 (COG5939): DESCA_RS03840 (WP_013809808.1, 460 aa)
- Cas8c, CRISPR-Cas system type I-C effector complex large subunit Cas8c (COG5941): DESCA_RS02875 (WP_013809681.1, 592 aa)
Not found in this genome: Csm5 (COG1332), Cmr4 (COG1336), Cmr1 (COG1367), Csx1 (COG1517), Cas6 (COG1583), Cmr6 (COG1604), Cmr3 (COG1769), Cas3 (COG2254), Cmr5 (COG3337), Cas9 (COG3513), Csm6 (COG4006), Cas10d (COG5930), Cas12a (COG5931), Cas3f (COG5932), Cas5f (COG5933), Cas6e (COG5934), Cas6f (COG5935), Cas7f (COG5936), Cas8a4 (COG5937), Cas8b1 (COG5938), Cas8b3 (COG5940), Cas8e (COG5942), Cas8f (COG5943), Cas8g1 (COG5944), Csb1gr7 (COG5945), Csb5gr5 (COG5946), Csc1gr5 (COG5947), Csc2gr7 (COG5948), Cse2gr11 (COG5949), Csx10gr5 (COG5950)
